development > unspecified;minor CHO metabolism > others
Chlamydomonas reinhardtii, MapMan bin assignment (MapMan 3, JGI v5.5)

Parent bin: development > unspecified;minor CHO metabolism

Genes assigned to this bin (9):
CHLRE_12g524950v5 CHLRE_01g039500v5 CHLRE_17g728650v5 CHLRE_17g710100v5 CHLRE_07g347950v5 CHLRE_10g439600v5 CHLRE_07g334100v5 CHLRE_17g713900v5 CHLRE_07g313850v5
